Cysteine biosynthesis in Pseudolabrys sp. FHR47

Genome GCF_005153485.1 (Alphaproteobacteria); 7 of 8 orthologous groups present.

- CysN, Sulfate adenylyltransferase large subunit (COG2895; EC 2.7.7.4): E8Q40_RS17435 (WP_137045745.1, 626 aa), E8Q40_RS22300 (WP_246662918.1, 679 aa)
- CysC, Adenylylsulfate kinase (COG0529; EC 2.7.1.25): E8Q40_RS17435 (WP_137045745.1, 626 aa)
- CysH, Phosphoadenylyl sulfate (PAPS) reductase (COG0175; EC 1.8.4.8): E8Q40_RS17440 (WP_137045746.1, 303 aa), E8Q40_RS18900 (WP_137045993.1, 264 aa), E8Q40_RS22300 (WP_246662918.1, 679 aa)
- CysJ, Sulfite reductase alpha subunit (flavoprotein) (COG0369; EC 1.8.1.2): E8Q40_RS18895 (WP_137045992.1, 581 aa), E8Q40_RS19580 (WP_137046107.1, 539 aa)
- CysI, Sulfite reductase beta subunit (hemoprotein) (COG0155; EC 1.8.1.2): E8Q40_RS19585 (WP_137046108.1, 586 aa)
- CysE, Serine acetyltransferase (COG1045; EC 2.3.1.30): E8Q40_RS03135 (WP_137046562.1, 255 aa), E8Q40_RS09090 (WP_137044077.1, 275 aa)
- CysK, Cysteine synthase (COG0031; EC 2.5.1.47): E8Q40_RS10680 (WP_137044474.1, 344 aa), E8Q40_RS11770 (WP_137044743.1, 351 aa)
Not found in this genome: MET3 (COG2046)
